# RNA biosynthesis > transcriptional regulation > MYB  transcription factor superfamily > transcription factor (MYB-related)

Organism: Hordeum vulgare
Source: MapMan bin assignment (PLAZA 5.0)

Genes assigned to this bin (51):
Horvu_MOREX_1H01G353300, Horvu_MOREX_1H01G353900, Horvu_MOREX_1H01G470100, Horvu_MOREX_1H01G474600, Horvu_MOREX_1H01G519700, Horvu_MOREX_1H01G576700, Horvu_MOREX_1H01G576800, Horvu_MOREX_1H01G577000, Horvu_MOREX_1H01G577100, Horvu_MOREX_1H01G577200, Horvu_MOREX_1H01G577300, Horvu_MOREX_1H01G577600, Horvu_MOREX_1H01G593700, Horvu_MOREX_1H01G593800, Horvu_MOREX_1H01G593900, Horvu_MOREX_2H01G316100, Horvu_MOREX_2H01G745300, Horvu_MOREX_3H01G061800, Horvu_MOREX_3H01G061900, Horvu_MOREX_3H01G122600, Horvu_MOREX_3H01G125500, Horvu_MOREX_3H01G135400, Horvu_MOREX_3H01G311000, Horvu_MOREX_3H01G326100, Horvu_MOREX_3H01G353700,
Horvu_MOREX_3H01G355500, Horvu_MOREX_3H01G382100, Horvu_MOREX_3H01G513800, Horvu_MOREX_3H01G523000, Horvu_MOREX_4H01G349100, Horvu_MOREX_4H01G359000, Horvu_MOREX_4H01G387400, Horvu_MOREX_5H01G440200, Horvu_MOREX_5H01G440300, Horvu_MOREX_5H01G742800, Horvu_MOREX_6H01G365500, Horvu_MOREX_6H01G418200, Horvu_MOREX_6H01G523900, Horvu_MOREX_7H01G015800, Horvu_MOREX_7H01G032900, Horvu_MOREX_7H01G121800, Horvu_MOREX_7H01G132800, Horvu_MOREX_7H01G148800, Horvu_MOREX_7H01G148900, Horvu_MOREX_7H01G216300, Horvu_MOREX_7H01G284700, Horvu_MOREX_7H01G285100, Horvu_MOREX_7H01G324600, Horvu_MOREX_7H01G399200, Horvu_MOREX_7H01G410600,
Horvu_MOREX_7H01G412400

Identifier: 15.5.2.2
Parent bin: RNA biosynthesis > transcriptional regulation > MYB  transcription factor superfamily
